Organism: Paenibacillus larvae subsp. larvae DSM 25430. Proteins placed by automatic annotation (unreviewed entries).

Sub-pathway: sulfite from sulfate
Step 1 of 3: sulfate adenylyltransferase (EC 2.7.7.4). Genes: sat (ERIC2_c38150, V9WCQ0)
  sulfate + ATP + H(+) = adenosine 5'-phosphosulfate + diphosphate [RHEA:18133]

Pathway: hydrogen sulfide biosynthesis (sulfur metabolism) in Paenibacillus larvae subsp. larvae DSM 25430.
